Menaquinone biosynthesis in Paludibaculum fermentans P105

Genome GCF_015277775.1 (Acidobacteriota); 7 of 12 orthologous groups present.

- MenH, 2-succinyl-6-hydroxy-2,4-cyclohexadiene-1-carboxylate synthase (COG0596; EC 4.2.99.20): IRI77_RS00690 (WP_194450178.1, 289 aa), IRI77_RS02030 (WP_194450428.1, 314 aa), IRI77_RS03460 (WP_194450691.1, 286 aa), IRI77_RS07145 (WP_194451382.1, 322 aa), IRI77_RS07665 (WP_194451482.1, 298 aa), IRI77_RS07915 (WP_194451532.1, 295 aa), IRI77_RS09505 (WP_194451833.1, 297 aa), IRI77_RS10330 (WP_194451991.1, 232 aa), IRI77_RS12565 (WP_228486712.1, 295 aa), IRI77_RS15620 (WP_228486755.1, 288 aa), IRI77_RS16155 (WP_194453074.1, 324 aa), IRI77_RS16615 (WP_194453158.1, 295 aa), IRI77_RS17110 (WP_194453251.1, 328 aa), IRI77_RS17885 (WP_194453392.1, 273 aa), IRI77_RS24200 (WP_194447573.1, 279 aa), IRI77_RS24215 (WP_194447576.1, 299 aa), IRI77_RS26945 (WP_194448084.1, 281 aa), IRI77_RS27820 (WP_194448246.1, 423 aa), IRI77_RS27840 (WP_194448250.1, 336 aa), IRI77_RS28075 (WP_228486353.1, 305 aa), IRI77_RS28100 (WP_194448292.1, 293 aa), IRI77_RS28600 (WP_194448383.1, 267 aa), IRI77_RS28875 (WP_228486370.1, 318 aa), IRI77_RS30825 (WP_194448793.1, 332 aa), IRI77_RS33255 (WP_194449237.1, 301 aa), IRI77_RS36165 (WP_228486502.1, 404 aa)
- MenE/FadK, O-succinylbenzoic acid-CoA ligase (COG0318; EC 6.2.1.26): IRI77_RS04205 (WP_194450832.1, 529 aa), IRI77_RS10190 (WP_194451965.1, 530 aa), IRI77_RS13515 (WP_194452575.1, 848 aa), IRI77_RS27950 (WP_194448264.1, 547 aa), IRI77_RS30440 (WP_194448720.1, 468 aa), IRI77_RS36790 (WP_194449898.1, 715 aa), IRI77_RS37710 (WP_194453986.1, 511 aa)
- FadM, 1,4-dihydroxy-2-naphthoyl-CoA hydrolase (COG0824; EC 3.1.2.28): IRI77_RS05890 (WP_228486617.1, 138 aa), IRI77_RS14680 (WP_194452794.1, 139 aa)
- MqnA, Chorismate dehydratase (COG1427; EC 4.2.1.151): IRI77_RS09065 (WP_194451747.1, 284 aa)
- Add, 6-amino-6-deoxyfutalosine deaminase (COG1816; EC 3.5.4.40): IRI77_RS15950 (WP_194453035.1, 311 aa), IRI77_RS37515 (WP_194450031.1, 479 aa)
- MtnN, Futalosine hydrolase (COG0775; EC 3.2.2.26): IRI77_RS14395 (WP_194452739.1, 238 aa), IRI77_RS26490 (WP_194448006.1, 263 aa), IRI77_RS32215 (WP_194449046.1, 224 aa), IRI77_RS37600 (WP_194450045.1, 650 aa)
- MqnD, 1,4-dihydroxy-6-naphtoate synthase (COG2107; EC 4.1.-.-): IRI77_RS33575 (WP_194449297.1, 281 aa)
Not found in this genome: MenF (COG1169), MenD (COG1165), MenC (COG1441), MenB (COG0447), MenA (COG1575)
